Pathway: Histidine metabolism - Limosilactobacillus portuensis
KEGG pathway lpor00340
Organism: Limosilactobacillus portuensis (Prokaryotes > Bacteria > Bacilli > Limosilactobacillus)
Genes are placed on KEGG's reference pathway by orthology. The organism may not use every step.
Class: Metabolism > Amino acid metabolism

Reactions
- L-Glutamate + L-Cysteine => gamma-L-Glutamyl-L-cysteine. ATP + L-Glutamate + L-Cysteine <=> ADP + Orthophosphate + gamma-L-Glutamyl-L-cysteine (R00894, EC 6.3.2.2). Catalysed by glutamate---cysteine ligase: PRK60_01890, PRK60_09485.
- L-Histidine => Histamine. L-Histidine <=> Histamine + CO2 (R01167, EC 4.1.1.22). Catalysed by histidine decarboxylase: hdcA (PRK60_00540).

Compounds on the reference map, across all species
L-Glutamate; 2-Oxoglutarate; L-Aspartate; L-Cysteine; 5-Phospho-alpha-D-ribose 1-diphosphate; L-Histidine; Carnosine; Histamine; N-Formimino-L-glutamate; gamma-L-Glutamyl-L-cysteine; Urocanate; L-Histidinol; N-Formyl-L-aspartate; N-Formyl-L-glutamate; L-Histidinol phosphate; N(pi)-Methyl-L-histidine; beta-Alanyl-N(pi)-methyl-L-histidine; 3-(Imidazol-4-yl)-2-oxopropyl phosphate; L-Histidinal; 1-(5-Phospho-D-ribosyl)-ATP; Phosphoribosyl-AMP; Imidazole-4-acetate; Imidazol-5-yl-pyruvate; N-Formimino-L-aspartate; 4-Imidazolone-5-propanoate; 1-(5-Phosphoribosyl)imidazole-4-acetate; D-erythro-1-(Imidazol-4-yl)glycerol 3-phosphate; 1-(5'-Phosphoribosyl)-5-amino-4-imidazolecarboxamide; 5-(5-Phospho-D-ribosylaminoformimino)-1-(5-phosphoribosyl)-imidazole-4-carboxamide; N-(5'-Phospho-D-1'-ribulosylformimino)-5-amino-1-(5''-phospho-D-ribosyl)-4-imidazolecarboxamide; N-Methylhistamine; Imidazole-4-acetaldehyde; (1-Ribosylimidazole)-4-acetate; 4-Imidazolone-5-acetate; 4-(beta-Acetylaminoethyl)imidazole; Hydantoin-5-propionate; Imidazole lactate; Ergothioneine; Thiourocanic acid; 4-Oxoglutaramate; Hercynine; Methylimidazole acetaldehyde; Methylimidazoleacetic acid; N-Carbamyl-L-glutamate; Isoglutamine; Formylisoglutamine; Dihydrourocanate; S-(Hercyn-2-yl)-L-cysteine S-oxide; gamma-L-Glutamyl-S-(hercyn-2-yl)-L-cysteine S-oxide

Related pathways
- Pentose phosphate pathway; Purine metabolism; Alanine, aspartate and glutamate metabolism
